L-serine biosynthesis in Amnimonas aquatica

Class: Amino-acid biosynthesis. Proteins placed by automatic annotation (unreviewed entries).

Sub-pathway: L-serine from 3-phospho-D-glycerate
Step 1 of 3: phosphoglycerate dehydrogenase (EC 1.1.1.95); 2-oxoglutarate reductase (EC 1.1.1.399). Genes: C5O18_03890 (A0A2P6ATF5)
  (2R)-3-phosphoglycerate + NAD(+) = 3-phosphooxypyruvate + NADH + H(+) [RHEA:12641]
  (R)-2-hydroxyglutarate + NAD(+) = 2-oxoglutarate + NADH + H(+) [RHEA:49612]
Step 2 of 3: phosphoserine transaminase (EC 2.6.1.52). Genes: serC (C5O18_00325, A0A2P6AVC6)
  O-phospho-L-serine + 2-oxoglutarate = 3-phosphooxypyruvate + L-glutamate [RHEA:14329]
  4-(phosphooxy)-L-threonine + 2-oxoglutarate = (R)-3-hydroxy-2-oxo-4-phosphooxybutanoate + L-glutamate [RHEA:16573]
Step 3 of 3: phosphoserine phosphatase (EC 3.1.3.3). Genes: serB (C5O18_08755, A0A2P6AQU2)
  O-phospho-D-serine + H2O = D-serine + phosphate [RHEA:24873]
  O-phospho-L-serine + H2O = L-serine + phosphate [RHEA:21208]
